EMBL GEMs Ornithinibacillus contaminans DSM 22953: Transport, Outer Membrane
Organism: Ornithinibacillus contaminans DSM 22953
13 reactions and 1 gene.
The model file names no subsystems; reactions are grouped by the subsystem or pathway that their identifiers have in BiGG, VMH, KEGG or MetaCyc, so a group may be only a fragment of its pathway.

- 3-Methylbutanoic acid [extracellular space] <-> 3-Methylbutanoic acid [periplasm]. 3-methylbutanoic acid transport via diffusion (extracellular to periplasm), encoded by WP_047981565.1.
- 4-Hydroxybenzaldehyde [extracellular space] <-> 4-Hydroxybenzaldehyde [periplasm]. 4-hydroxybenzaldehyde transport via diffusion (extracellular to periplasm), encoded by WP_047981565.1.
- 4-Hydroxybenzoate [extracellular space] <-> 4-Hydroxybenzoate [periplasm]. 4-Hydroxybenzoate transport (extracellular), encoded by WP_047981565.1.
- Benzaldehyde [periplasm] <-> Benzaldehyde [extracellular space]. Benzaldehyde transport via diffusion (Extra-organism to periplasm), encoded by WP_047981565.1.
- Catechol [extracellular space] <-> Catechol [periplasm]. Catechol transport via diffusion  extracellular to periplasm, no gene assigned.
- Deoxyuridine [extracellular space] <-> Deoxyuridine [periplasm]. Deoxyuridine transport via diffusion (extracellular to periplasm), no gene assigned.
- Fe-enterobactin [extracellular space] + H+ [periplasm] -> H+ [cytosol] + Fe-enterobactin [periplasm]. Fe-enterobactin transport via ton system (extracellular), no gene assigned.
- Guanine [extracellular space] <-> Guanine [periplasm]. Guanine transport via diffusion (extracellular to periplasm), encoded by WP_047981565.1.
- 4-Hydroxyphenylacetate [extracellular space] <-> 4-Hydroxyphenylacetate [periplasm]. 4-hydroxyphenylacetate transport via diffusion (extracellular to periplasm), no gene assigned.
- Isobutyrate [extracellular space] <-> Isobutyrate [periplasm]. Isobutyrate transport via diffusion (extracellular to periplasm), encoded by WP_047981565.1.
- Oxalate [extracellular space] <-> Oxalate [periplasm]. Oxalate:Formate antiporter (extracellular to periplasm), encoded by WP_047981565.1.
- Protoheme [periplasm] -> Protoheme [extracellular space]. Protoheme transport irreversible out via diffusion (periplasm to extracellular), no gene assigned.
- Toluene [extracellular space] <-> Toluene [periplasm]. Toluene  outer membrane porin transport, encoded by WP_047981565.1.